MapMan bin: Cell wall organisation > hemicellulose > xyloglucan
Species: Physcomitrium patens
Database: MapMan bin assignment (MapMan store resource 542)
Identifier: 21.2.1
Parent bin: Cell wall organisation > hemicellulose
Child terms with annotated genes: Cell wall organisation > hemicellulose > xyloglucan > biosynthesis (45); Cell wall organisation > hemicellulose > xyloglucan > modification and degradation (13)

Cell wall organisation > hemicellulose > xyloglucan > biosynthesis (45):
pp3c12_12070v3.1 pp3c12_23460v3.1 pp3c13_8950v3.1 pp3c14_11970v3.1 pp3c14_3500v3.1 pp3c15_20570v3.1 pp3c16_14110v3.1 pp3c16_19330v3.1 pp3c17_6760v3.1 pp3c18_10540v3.1 pp3c18_1170v3.1 pp3c18_430v3.1 pp3c18_5160v3.1 pp3c18_6550v3.1 pp3c19_12750v3.1 pp3c19_13350v3.1 pp3c1_25640v3.1 pp3c1_34020v3.1 pp3c1_6290v3.1 pp3c1_6320v3.1 pp3c21_15710v3.1 pp3c21_16620v3.1 pp3c21_22300v3.1 pp3c22_1440v3.1 pp3c22_14660v3.1
pp3c22_16360v3.1 pp3c22_19990v3.1 pp3c22_23030v3.1 pp3c23_380v3.1 pp3c25_6620v3.1 pp3c26_14140v3.1 pp3c26_14180v3.1 pp3c27_7220v3.1 pp3c3_2340v3.1 pp3c3_37150v3.1 pp3c4_27790v3.1 pp3c4_6640v3.1 pp3c5_12240v3.1 pp3c6_13730v3.1 pp3c6_13740v3.1 pp3c7_13890v3.1 pp3c8_2850v3.1 pp3c9_17900v3.1 pp3c9_4200v3.1 pp3c9_4201v3.1

Cell wall organisation > hemicellulose > xyloglucan > modification and degradation (13):
pp3c19_10350v3.1, pp3c4_14860v3.1, pp3c7_14360v3.1, pp3c10_1820v3.1, pp3c8_14800v3.1, pp3c3_14330v3.1, pp3c26_9330v3.1, pp3c3_28310v3.1, pp3c7_14540v3.1, pp3c11_15920v3.1, pp3c2_24620v3.1, pp3c1_18110v3.1, pp3c1_13060v3.1
